Toluene degradation - Janibacter alittae
KEGG pathway jai00623
Organism: Janibacter alittae (Prokaryotes > Bacteria > Actinomycetota > Janibacter)
Projected from a reference pathway through KEGG orthologs, so not all of it need apply to this organism.
Only part of this genome's gene assignments is listed here.
Class: Metabolism > Xenobiotics biodegradation and metabolism

## Reactions
- 3-Chloro-2-methyldienelactone => 3-Chloro-2-methylmaleylacetate. 3-Chloro-2-methyldienelactone + H2O <=> 3-Chloro-2-methylmaleylacetate (R09220, EC 3.1.1.45). Catalysed by carboxymethylenebutenolidase: V1351_14260.
- 2-Chloro-5-methyl-cis-dienelactone => 2-Chloro-5-methylmaleylacetate. 2-Chloro-5-methyl-cis-dienelactone + H2O <=> 2-Chloro-5-methylmaleylacetate (R09222, EC 3.1.1.45). Catalysed by carboxymethylenebutenolidase: V1351_14260.
